Organism: Subtercola boreus. Proteins placed by automatic annotation (unreviewed entries).

Member: pyridoxal 5'-phosphate synthase (glutamine hydrolyzing) (EC 4.3.3.6). Genes: pdxS (B7R54_09440, A0A3E0VJ71)
  aldehydo-D-ribose 5-phosphate + D-glyceraldehyde 3-phosphate + L-glutamine = pyridoxal 5'-phosphate + L-glutamate + phosphate + 3 H2O + H(+) [RHEA:31507]
Member: pyridoxal 5'-phosphate synthase (glutamine hydrolyzing) (EC 4.3.3.6); glutaminase (EC 3.5.1.2). Genes: pdxT (B7R54_09435, A0A3E0VIF6)
  aldehydo-D-ribose 5-phosphate + D-glyceraldehyde 3-phosphate + L-glutamine = pyridoxal 5'-phosphate + L-glutamate + phosphate + 3 H2O + H(+) [RHEA:31507]
  L-glutamine + H2O = L-glutamate + NH4(+) [RHEA:15889]

Pathway: pyridoxal 5'-phosphate biosynthesis (cofactor biosynthesis) in Subtercola boreus.
